phaeogem Pelvetia canaliculata: phospholipid desaturation
Organism: Pelvetia canaliculata
3 reactions and 1 gene.

1. RXN-1725
   1-oleoyl-2-palmitoyl-phosphatidylglycerol + dioxygen + 2 a reduced ferredoxin [iron-sulfur] cluster + 2 H+ → 1-oleoyl-2-(3E)-hexadecenoyl-phosphatidylglycerol + 2 H2O + 2 an oxidized ferredoxin [iron-sulfur] cluster  (cytosol)
   Genes: P_canaliculata_contig117408_2252_1

2. RXN-8318
   1-linoleoyl-2-palmitoyl-phosphatidylglycerol + dioxygen + 2 a reduced ferredoxin [iron-sulfur] cluster + 2 H+ → 2 H2O + 2 an oxidized ferredoxin [iron-sulfur] cluster + 1-linoleoyl-2-(3E)-hexadecenoyl-phosphatidylglycerol  (cytosol)
   Genes: P_canaliculata_contig117408_2252_1

3. RXN-8319
   1-α-linolenoyl-2-palmitoyl-phosphatidylglycerol + dioxygen + 2 a reduced ferredoxin [iron-sulfur] cluster + 2 H+ → 1-α-linolenoyl-2-(3E)-hexadecenoyl-phosphatidylglycerol + 2 H2O + 2 an oxidized ferredoxin [iron-sulfur] cluster  (cytosol)
   Genes: P_canaliculata_contig117408_2252_1